Hydrogen sulfide biosynthesis in Rhodohalobacter barkolensis

Class: Sulfur metabolism. Proteins placed by automatic annotation (unreviewed entries).

Sub-pathway: sulfite from sulfate
Step 1 of 3: sulfate adenylyltransferase (EC 2.7.7.4); adenylyl-sulfate kinase (EC 2.7.1.25). Genes: cysN (CWD77_04135, A0A2N0VKF7)
  sulfate + ATP + H(+) = adenosine 5'-phosphosulfate + diphosphate [RHEA:18133]
  adenosine 5'-phosphosulfate + ATP = 3'-phosphoadenylyl sulfate + ADP + H(+) [RHEA:24152]
